Organism: Homo sapiens

Components:
APBA3 (Amyloid-beta A4 precursor protein-binding family A member 3, UniProt O96018)
ACSM1 (Acyl-coenzyme A synthetase ACSM1, mitochondrial, UniProt Q08AH1)
NFX1 (Transcriptional repressor NF-X1, UniProt Q12986)
SCLY (Selenocysteine lyase, UniProt Q96I15)
CLSTN2 (Calsyntenin-2, UniProt Q9H4D0)
AZI2 (5-azacytidine-induced protein 2, UniProt Q9H6S1)
IRAK3 (Interleukin-1 receptor-associated kinase 3, UniProt Q9Y616)

hu.MAP: huMAP3_13723.1
Evidence: machine learning method evidence used in automatic assertion (ECO:0008004)

Complex: Predicted complex ACSM1-APBA3-AZI2-CLSTN2 and others
Complex Portal accession: CPX-15129